Pentose phosphate pathway in Chryseobacterium aquaticum KCTC 12483
Subsystem of EMBL GEMs Chryseobacterium aquaticum KCTC 12483, a genome-scale metabolic model of Chryseobacterium aquaticum KCTC 12483. It holds 8 reactions and 8 genes.
The model file names no subsystems; reactions are grouped by the subsystem or pathway that their identifiers have in BiGG, VMH, KEGG or MetaCyc, so a group may be only a fragment of its pathway.

1. 2-dehydro-3-deoxy-phosphogluconate aldolase (EDA), EC 4.1.2.55
   2-Dehydro-3-deoxy-D-gluconate 6-phosphate -> Glyceraldehyde 3-phosphate + Pyruvate  (cytosol)
   Genes: WP_056015970.1

2. Transaldolase (TALA), EC 2.2.1.2
   Glyceraldehyde 3-phosphate + Sedoheptulose 7-phosphate <-> D-Erythrose 4-phosphate + D-Fructose 6-phosphate  (cytosol)
   Genes: WP_056014535.1

3. Sedoheptulose 1,7-bisphosphate D-glyceraldehyde-3-phosphate-lyase (FBA3), EC 4.1.2.13
   Sedoheptulose 1,7-bisphosphate <-> Dihydroxyacetone phosphate + D-Erythrose 4-phosphate  (cytosol)
   Genes: WP_056011534.1

4. Transketolase (TKT2), EC 2.2.1.1
   D-Erythrose 4-phosphate + D-Xylulose 5-phosphate <-> D-Fructose 6-phosphate + Glyceraldehyde 3-phosphate  (cytosol)
   Genes: WP_050379108.1 and WP_056016707.1

5. Transketolase (TKT1), EC 2.2.1.1
   Alpha-D-Ribose 5-phosphate + D-Xylulose 5-phosphate <-> Glyceraldehyde 3-phosphate + Sedoheptulose 7-phosphate  (cytosol)
   Genes: WP_050379108.1 and WP_056016707.1

6. Phosphofructokinase (s7p) (PFK_3), EC 2.7.1.11
   ATP + Sedoheptulose 7-phosphate -> ADP + H+ + Sedoheptulose 1,7-bisphosphate  (cytosol)
   Genes: WP_050377321.1

7. Ribose-5-phosphate isomerase (RPI), EC 5.3.1.6
   Alpha-D-Ribose 5-phosphate <-> D-Ribulose 5-phosphate  (cytosol)
   Genes: WP_056011356.1

8. Ribulose 5-phosphate 3-epimerase (RPE), EC 5.1.3.1
   D-Ribulose 5-phosphate <-> D-Xylulose 5-phosphate  (cytosol)
   Genes: WP_056014134.1

Genes: WP_056015970.1, WP_056011534.1, WP_050377321.1, WP_056014134.1, WP_056011356.1, WP_056014535.1, WP_050379108.1, WP_056016707.1